Ligand: K4DB75
Organism: Solanum lycopersicum

Receptors in cell-cell communication lists:
1. K4CGG0: listed by PlantPhoneDB; from orthologs
2. K4CP81: listed by PlantPhoneDB; from orthologs
3. K4DFW1: listed by PlantPhoneDB; from orthologs